Organism: Corallincola holothuriorum. Proteins placed by automatic annotation (unreviewed entries).

Sub-pathway: (S)-tetrahydrodipicolinate from L-aspartate
Step 1 of 4: aspartate kinase (EC 2.7.2.4). Genes: DU002_05280 (A0A368NPQ2)
  L-aspartate + ATP = 4-phospho-L-aspartate + ADP [RHEA:23776]
Step 1 of 4: aspartate kinase (EC 2.7.2.4); homoserine dehydrogenase (EC 1.1.1.3). Genes: DU002_04890 (A0A368NML0)
  L-aspartate + ATP = 4-phospho-L-aspartate + ADP [RHEA:23776]
  L-homoserine + NAD(+) = L-aspartate 4-semialdehyde + NADH + H(+) [RHEA:15757]
  L-homoserine + NADP(+) = L-aspartate 4-semialdehyde + NADPH + H(+) [RHEA:15761]
Step 1 of 4: aspartate kinase (EC 2.7.2.4); homoserine dehydrogenase (EC 1.1.1.3). Genes: DU002_16895 (A0A368N6G4)
  L-aspartate + ATP = 4-phospho-L-aspartate + ADP [RHEA:23776]
  L-homoserine + NADP(+) = L-aspartate 4-semialdehyde + NADPH + H(+) [RHEA:15761]
  L-homoserine + NAD(+) = L-aspartate 4-semialdehyde + NADH + H(+) [RHEA:15757]
Step 2 of 4: aspartate-semialdehyde dehydrogenase (EC 1.2.1.11). Genes: asd (DU002_02240, A0A368NSW0)
  L-aspartate 4-semialdehyde + phosphate + NADP(+) = 4-phospho-L-aspartate + NADPH + H(+) [RHEA:24284]
Step 3 of 4: 4-hydroxy-tetrahydrodipicolinate synthase (EC 4.3.3.7). Genes: dapA (DU002_07875, A0A368NIR1)
  L-aspartate 4-semialdehyde + pyruvate = (2S,4S)-4-hydroxy-2,3,4,5-tetrahydrodipicolinate + H2O + H(+) [RHEA:34171]
Step 4 of 4: 4-hydroxy-tetrahydrodipicolinate reductase (EC 1.17.1.8). Genes: dapB (DU002_17950, A0A368N354)
  (S)-2,3,4,5-tetrahydrodipicolinate + NAD(+) + H2O = (2S,4S)-4-hydroxy-2,3,4,5-tetrahydrodipicolinate + NADH + H(+) [RHEA:35323]
  (S)-2,3,4,5-tetrahydrodipicolinate + NADP(+) + H2O = (2S,4S)-4-hydroxy-2,3,4,5-tetrahydrodipicolinate + NADPH + H(+) [RHEA:35331]

Sub-pathway: LL-2,6-diaminopimelate from (S)-tetrahydrodipicolinate (succinylase route)
Step 1 of 3: 2,3,4,5-tetrahydropyridine-2,6-dicarboxylate N-succinyltransferase (EC 2.3.1.117). Genes: dapD (DU002_13865, A0A368NG19)
  (S)-2,3,4,5-tetrahydrodipicolinate + succinyl-CoA + H2O = (S)-2-succinylamino-6-oxoheptanedioate + CoA [RHEA:17325]
Step 3 of 3: succinyl-diaminopimelate desuccinylase (EC 3.5.1.18). Genes: dapE (DU002_07900, A0A368NIE9)
  N-succinyl-(2S,6S)-2,6-diaminopimelate + H2O = (2S,6S)-2,6-diaminopimelate + succinate [RHEA:22608]

Sub-pathway: DL-2,6-diaminopimelate from LL-2,6-diaminopimelate
Step 1 of 1: diaminopimelate epimerase (EC 5.1.1.7). Genes: dapF (DU002_15785, A0A368N8C2)
  (2S,6S)-2,6-diaminopimelate = meso-2,6-diaminopimelate [RHEA:15393]

Sub-pathway: L-lysine from DL-2,6-diaminopimelate
Step 1 of 1: diaminopimelate decarboxylase (EC 4.1.1.20). Genes: lysA (DU002_15780, A0A368N4S7)
  meso-2,6-diaminopimelate + H(+) = L-lysine + CO2 [RHEA:15101]

Pathway: L-lysine biosynthesis via DAP pathway (amino-acid biosynthesis) in Corallincola holothuriorum.
